L-tryptophan degradation via kynurenine pathway in Sclerotinia sclerotiorum 1980 UF-70

Class: Amino-acid degradation. Proteins placed by automatic annotation (unreviewed entries).

Sub-pathway: L-kynurenine from L-tryptophan
Step 2 of 2: arylformamidase (EC 3.5.1.9). Genes: SS1G_14081 (A7F900)
  N-formyl-L-kynurenine + H2O = L-kynurenine + formate + H(+) [RHEA:13009]
